One subsystem of AGORA2 Erysipelatoclostridium ramosum ERR1203924, a genome-scale metabolic model of Erysipelatoclostridium ramosum ERR1203924, version 2.01: 4 reactions and 5 genes.

1. Ferroxidase, EC 1.16.3.1
   4 Fe2+ + 4 H+ + O2 → 4 Fe3+ + 2 H2O  (cytosol)
   Genes: ERR1203924.contigs.RAST.CDS.1770
   MetaNetX MNXR2250

2. GTP diphosphokinase, EC 2.7.6.5
   ATP + GTP → AMP + Guanosine 3-diphosphate 5-triphosphate + H+  (cytosol)
   Genes: ERR1203924.contigs.RAST.CDS.1558 or (ERR1203924.contigs.RAST.CDS.2570 or ERR1203924.contigs.RAST.CDS.1309)
   MetaNetX MNXR69192

3. Riboflavin Kinase, EC 2.7.1.26
   ATP + Riboflavin → ADP + FMN + H+  (cytosol)
   Genes: ERR1203924.contigs.RAST.CDS.1545 and ERR1203924.contigs.RAST.CDS.1545
   KEGG R00549; MetaNetX MNXR103429

4. FMN Adenylyltransferase, EC 2.7.7.2
   ATP + FMN + H+ → FAD + Diphosphate  (cytosol)
   Genes: ERR1203924.contigs.RAST.CDS.1545 and ERR1203924.contigs.RAST.CDS.1545
   Rhea 17240; KEGG R00161; MetaNetX MNXR95501

Genes: ERR1203924.contigs.RAST.CDS.1770, ERR1203924.contigs.RAST.CDS.1545, ERR1203924.contigs.RAST.CDS.1558, ERR1203924.contigs.RAST.CDS.2570, ERR1203924.contigs.RAST.CDS.1309

Subsystem: Vitamin B2 metabolism